Organism: Photorhabdus khanii NC19. Proteins placed by automatic annotation (unreviewed entries).

Sub-pathway: S-adenosyl-L-methionine from L-methionine
Step 1 of 1: methionine adenosyltransferase (EC 2.5.1.6). Genes: metK (PTE_00401, W3VDR5)
  L-methionine + ATP + H2O = S-adenosyl-L-methionine + phosphate + diphosphate [RHEA:21080]

Pathway: S-adenosyl-L-methionine biosynthesis (amino-acid biosynthesis) in Photorhabdus khanii NC19.
